Path2Models BMID000000140914: Thiamine metabolism
Organism: Xanthomonas albilineans (strain GPE PC73 / CFBP 7063)
10 reactions and 10 genes.
The model assigns no subsystems; reactions are grouped by the KEGG pathway of their KEGG reaction, so a group may be only a fragment of its pathway. Arrows are two-way because the pipeline did not curate directions.

- L-cysteine zwitterion + [Enzyme]-cysteine <-> L-alanine zwitterion + [Enzyme]-S-sulfanylcysteine in the intracellular. L-cysteine:[ThiI] sulfurtransferase (EC 2.8.1.7), encoded by XALc_1027.
- 2-Methyl-4-amino-5-hydroxymethylpyrimidine diphosphate + ADP <-> ATP + 4-amino-2-methyl-5-phosphonatomethylpyrimidine(2-) in the intracellular. ATP:4-amino-2-methyl-5-phosphomethylpyrimidine phosphotransferase (EC 2.7.4.7), encoded by XALc_1178 or MetaCyc_GJN1_1178_MONOMER.
- H(+) + ADP + 4-amino-2-methyl-5-phosphonatomethylpyrimidine(2-) <-> ATP + 4-amino-5-hydroxymethyl-2-methylpyrimidine in the intracellular. ATP:4-amino-5-hydroxymethyl-2-methylpyrimidine 5-phosphotransferase (EC 2.7.1.49), encoded by XALc_1178 or MetaCyc_GJN1_1178_MONOMER.
- 4-amino-5-hydroxymethyl-2-methylpyrimidine <-> 5-amino-1-(5-phosphonato-D-ribosyl)imidazol-3-ium in the intracellular. R03472, encoded by XALc_0761.
- H(+) + 2-Methyl-4-amino-5-hydroxymethylpyrimidine diphosphate + 4-methyl-5-(2-phosphonatooxyethyl)thiazole(2-) <-> diphosphate(3-) + thiamine(1+) monophosphate(2-) in the intracellular. 2-methyl-4-amino-5-hydroxymethylpyrimidine-diphosphate:4-methyl-5-(2-phosphoethyl)-thiazole 2-methyl-4-aminopyridine-5-methenyltransferase (EC 2.5.1.3), encoded by XALc_0778 or MetaCyc_GJN1_777_MONOMER.
- ATP + thiamine(1+) monophosphate(2-) <-> ADP + Thiamine diphosphate in the intracellular. ATP:thiamin-phosphate phosphotransferase (EC 2.7.4.16), encoded by XALc_2835 or MetaCyc_GJN1_2827_MONOMER.
- H2O + Thiamine diphosphate <-> H(+) + thiamine(1+) monophosphate(2-) + phosphate in the intracellular. Thiamin diphosphate phosphohydrolase (EC 3.6.1.15), encoded by XALc_2835.
- H(+) + pyruvate + D-glyceraldehyde 3-phosphate <-> CO(2) + 1-deoxy-D-xylulose 5-phosphate(2-) in the intracellular. 1-Deoxy-D-xylulose-5-phosphate pyruvate-lyase (carboxylating) (EC 2.2.1.7), encoded by XALc_1082 or MetaCyc_GJN1_1083_MONOMER.
- H(+) + ADP + 4-methyl-5-(2-phosphonatooxyethyl)thiazole(2-) <-> ATP + 5-(2-hydroxyethyl)-4-methylthiazole in the intracellular. ATP:4-methyl-5-(2-hydroxyethyl)-thiazole 2-phosphotransferase (EC 2.7.1.50), encoded by MetaCyc_GJN1_777_MONOMER.
- 2-(2-carboxy-4-methylthiazol-5-yl)ethyl phosphate <-> (R,Z)- 2-(2-carboxy-4-methylthiazol-5(2H)-ylidene)ethyl phosphate in the intracellular. 2-(2-carboxy-4-methylthiazol-5-yl)ethyl phosphate isomerase (EC 5.3.99.10), encoded by MetaCyc_GJN1_777_MONOMER.